# Biosynthesis of unsaturated fatty acids - Tsukamurella tyrosinosolvens
KEGG pathway tsm01040
Organism: Tsukamurella tyrosinosolvens (Prokaryotes > Bacteria > Actinomycetota > Tsukamurella)
The steps and any description are KEGG's general ones. This genome's genes are matched to them by orthology.
Class: Metabolism > Lipid metabolism

## Reactions
(6Z,9Z,12Z,15Z,18Z,21Z)-Tetracosahexaenoyl-CoA => (2E,6Z,9Z,12Z,15Z,18Z,21Z)-Tetracosaheptaenoyl-CoA. (6Z,9Z,12Z,15Z,18Z,21Z)-Tetracosahexaenoyl-CoA + Oxygen <=> (2E,6Z,9Z,12Z,15Z,18Z,21Z)-Tetracosaheptaenoyl-CoA + Hydrogen peroxide (R07934, EC 1.3.3.6). Catalysed by acyl-CoA oxidase: ASU32_03510.
(6Z,9Z,12Z,15Z,18Z)-Tetracosapentaenoyl-CoA => (2E,6Z,9Z,12Z,15Z,18Z)-Tetracosahexaenoyl-CoA. (6Z,9Z,12Z,15Z,18Z)-Tetracosapentaenoyl-CoA + Oxygen <=> (2E,6Z,9Z,12Z,15Z,18Z)-Tetracosahexaenoyl-CoA + Hydrogen peroxide (R07950, EC 1.3.3.6). Catalysed by acyl-CoA oxidase: ASU32_03510.
Palmitoyl-CoA => Hexadecanoic acid. Palmitoyl-CoA + H2O <=> CoA + Hexadecanoic acid (R01274, EC 3.1.2.20). Catalysed by acyl-CoA thioesterase II: ASU32_10450, ASU32_13740.
Octadecanoyl-[acyl-carrier protein] => Oleoyl-[acyl-carrier protein]. Octadecanoyl-[acyl-carrier protein] + 2 Reduced ferredoxin + Oxygen + 2 H+ <=> Oleoyl-[acyl-carrier protein] + 2 Oxidized ferredoxin + 2 H2O (R03370, EC 1.14.19.2). Catalysed by acyl-[acyl-carrier protein] desaturase: ASU32_10890, ASU32_20170, ASU32_23485; acyl-[acyl-carrier protein] desaturase: ASU32_05885.
Links Stearoyl-CoA and Oleoyl-CoA. Stearoyl-CoA + NADPH + H+ + Oxygen <=> Oleoyl-CoA + NADP+ + 2 H2O (R12048, EC 1.14.19.-). Catalysed by NADPH-dependent stearoyl-CoA 9-desaturase: ASU32_00220, ASU32_02015, ASU32_17610, ASU32_17615, ASU32_17625; stearoyl-CoA 9-desaturase NADPH oxidoreductase: ASU32_02010, ASU32_17630.

## Compounds on the reference map, across all species
Palmitoyl-CoA; Arachidonate; Hexadecanoic acid; Stearoyl-CoA; Oleoyl-CoA; (9Z)-Octadecenoic acid; Oleoyl-[acyl-carrier protein]; Octadecanoic acid; Linoleate; Eicosanoyl-CoA; Linoleoyl-CoA; Arachidonyl-CoA; gamma-Linolenoyl-CoA; Dihomo-gamma-linolenate; 8,11,14-Eicosatrienoyl-CoA; Octadecanoyl-[acyl-carrier protein]; Hexadecanoyl-[acp]; Icosanoic acid; (6Z,9Z,12Z)-Octadecatrienoic acid; (9Z,12Z,15Z)-Octadecatrienoic acid; (5Z,8Z,11Z,14Z,17Z)-Icosapentaenoic acid; (4Z,7Z,10Z,13Z,16Z,19Z)-Docosahexaenoic acid; Docosanoic acid; Erucic acid; Tetracosanoic acid; (15Z)-Tetracosenoic acid; Linoleoyl-[acyl-carrier protein]; alpha-Linolenoyl-ACP; (9Z,12Z,15Z)-Octadecatrienoyl-CoA; (6Z,9Z,12Z,15Z)-Octadecatetraenoyl-CoA; (8Z,11Z,14Z,17Z)-Icosatetraenoyl-CoA; (5Z,8Z,11Z,14Z,17Z)-Icosapentaenoyl-CoA; (7Z,10Z,13Z,16Z,19Z)-Docosapentaenoyl-CoA; (9Z,12Z,15Z,18Z,21Z)-Tetracosapentaenoyl-CoA; (6Z,9Z,12Z,15Z,18Z,21Z)-Tetracosahexaenoyl-CoA; (4Z,7Z,10Z,13Z,16Z,19Z)-Docosahexaenoyl-CoA; (7Z,10Z,13Z,16Z)-Docosatetraenoyl-CoA; (9Z,12Z,15Z,18Z)-Tetracosatetraenoyl-CoA; (6Z,9Z,12Z,15Z,18Z)-Tetracosapentaenoyl-CoA; (4Z,7Z,10Z,13Z,16Z)-Docosapentaenoyl-CoA; (11Z,14Z,17Z)-Icosatrienoyl-CoA; (11Z,14Z)-Icosadienoyl-CoA; (7Z,10Z,13Z,16Z,19Z)-Docosapentaenoic acid; Icosatrienoic acid; Icosadienoic acid; Icosenoic acid; Adrenic acid; Docosanoyl-CoA; Tetracosanoyl-CoA; Icosenoyl-CoA; Docosenoyl-CoA; Tetracosenoyl-CoA; (13Z,16Z)-Docosadienoic acid; (13Z,16Z)-Docosadienoyl-CoA; Ximenoyl-CoA; Palmitoleoyl-CoA; Cerotoyl-CoA; Montanoyl-CoA; (6Z,9Z)-Octadecadienoyl-CoA; (8Z,11Z)-Icosadienoyl-CoA; (5Z,8Z,11Z)-Icosatrienoyl-CoA; (7Z,10Z,13Z)-Docosatrienoyl-CoA; Sapienoyl-CoA; cis-Vaccenoyl-CoA; Paullinoyl-CoA; (11Z,14Z,17Z,20Z,23Z)-Hexacosapentaenoyl-CoA; (13Z,16Z,19Z,22Z,25Z)-Octacosapentaenoyl-CoA; (8Z,11Z,14Z,17Z,20Z,23Z)-Hexacosahexaenoyl-CoA; (10Z,13Z,16Z,19Z,22Z,25Z)-Octacosahexaenoyl-CoA; (11Z,14Z,17Z,20Z)-Hexacosatetraenoyl-CoA; (13Z,16Z,19Z,22Z)-Octacosatetraenoyl-CoA; (8Z,11Z,14Z,17Z,20Z)-Hexacosapentaenoyl-CoA; (10Z,13Z,16Z,19Z,22Z)-Octacosapentaenoyl-CoA; (6Z,9Z)-Hexadecadienoyl-CoA
